A KEGG organism pathway
Organism: Thermoplasmatales archaeon BRNA1 (Prokaryotes > Archaea > Thermoplasmatota > unclassified Thermoplasmatales)
Genes are placed on KEGG's reference pathway by orthology. The organism may not use every step.
Only part of this genome's gene assignments is listed here.

## Genes
  TALC_01262: Molecular chaperone, HSP90 family [K04079]
  TALC_00022: AAA family ATPase, CDC48 subfamily [K13525]

The pathway described above: Protein processing in endoplasmic reticulum - Thermoplasmatales archaeon BRNA1
KEGG pathway tar04141
Class: Genetic Information Processing > Folding, sorting and degradation
